Gluconeogenesis in Cecembia rubra

Class: Carbohydrate biosynthesis. Proteins placed by automatic annotation (unreviewed entries).

Member: pyruvate, water dikinase (EC 2.7.9.2). Genes: CLV48_101951 (A0A2P8EEV6)
  pyruvate + ATP + H2O = phosphoenolpyruvate + AMP + phosphate + 2 H(+) [RHEA:11364]
Member: glucose-6-phosphate isomerase (EC 5.3.1.9). Genes: pgi (CLV48_102402, A0A2P8EAV2)
  alpha-D-glucose 6-phosphate = beta-D-fructose 6-phosphate [RHEA:11816]
Member: triose-phosphate isomerase (EC 5.3.1.1). Genes: tpiA (CLV48_10536, A0A2P8E4A2)
  D-glyceraldehyde 3-phosphate = dihydroxyacetone phosphate [RHEA:18585]
Member: phosphoenolpyruvate carboxykinase (ATP) (EC 4.1.1.49). Genes: pckA (CLV48_101547, A0A2P8EDV8)
  oxaloacetate + ATP = phosphoenolpyruvate + ADP + CO2 [RHEA:18617]
